L-valine biosynthesis in Octadecabacter ascidiaceicola

Class: Amino-acid biosynthesis. Proteins placed by automatic annotation (unreviewed entries).

Sub-pathway: L-valine from pyruvate
Step 1 of 4: acetolactate synthase (EC 2.2.1.6). Genes: ilvH (OCA8868_00620, A0A238JN15), ilvI (OCA8868_00618, A0A238JPD9)
  2 pyruvate + H(+) = (2S)-2-acetolactate + CO2 [RHEA:25249]
Step 2 of 4: ketol-acid reductoisomerase (NADP(+)) (EC 1.1.1.86); ketol-acid reductoisomerase [NAD(P)(+)] (EC 1.1.1.383). Genes: ilvC (OCA8868_01484, A0A238K6G7)
  (2R)-2,3-dihydroxy-3-methylbutanoate + NADP(+) = (2S)-2-acetolactate + NADPH + H(+) [RHEA:22068]
  (2R,3R)-2,3-dihydroxy-3-methylpentanoate + NADP(+) = (S)-2-ethyl-2-hydroxy-3-oxobutanoate + NADPH + H(+) [RHEA:13493]
Step 3 of 4: dihydroxy-acid dehydratase (EC 4.2.1.9). Genes: ilvD (OCA8868_02224, A0A238KB05)
  (2R,3R)-2,3-dihydroxy-3-methylpentanoate = (S)-3-methyl-2-oxopentanoate + H2O [RHEA:27694]
  (2R)-2,3-dihydroxy-3-methylbutanoate = 3-methyl-2-oxobutanoate + H2O [RHEA:24809]
Step 4 of 4: branched-chain-amino-acid transaminase (EC 2.6.1.42). Genes: ilvE (OCA8868_02523, A0A238KHC0)
  L-isoleucine + 2-oxoglutarate = (S)-3-methyl-2-oxopentanoate + L-glutamate [RHEA:24801]
  L-valine + 2-oxoglutarate = 3-methyl-2-oxobutanoate + L-glutamate [RHEA:24813]
  L-leucine + 2-oxoglutarate = 4-methyl-2-oxopentanoate + L-glutamate [RHEA:18321]
